A KEGG organism pathway
Organism: Arsenophonus endosymbiont of Aphis craccivora (Prokaryotes > Bacteria > Enterobacteria > Arsenophonus)
Genes are placed on KEGG's reference pathway by orthology. The organism may not use every step.

[Reaction sequence 1]
1) Phosphatidate => CDP-diacylglycerol. CTP + Phosphatidate <=> Diphosphate + CDP-diacylglycerol (R01799, EC 2.7.7.41). Catalysed by phosphatidate cytidylyltransferase: cdsA (E3U36_11735).
2) CDP-diacylglycerol => Phosphatidylserine. CDP-diacylglycerol + L-Serine <=> CMP + Phosphatidylserine (R01800, EC 2.7.8.8). Catalysed by CDP-diacylglycerol---serine O-phosphatidyltransferase: pssA (E3U36_06330).
3) Phosphatidylserine => Phosphatidylethanolamine. Phosphatidylserine <=> Phosphatidylethanolamine + CO2 (R02055, EC 4.1.1.65). Catalysed by phosphatidylserine decarboxylase: psd (E3U36_06890).

[Further reactions]
- sn-Glycerol 3-phosphate <=> Glycerone phosphate. sn-Glycerol 3-phosphate + NAD+ <=> Glycerone phosphate + NADH + H+ (R00842, EC 1.1.1.94). Catalysed by glycerol-3-phosphate dehydrogenase (NAD(P)+): gpsA (E3U36_04465).
- 1-Acyl-sn-glycerol 3-phosphate => Phosphatidate. Phosphatidate + CoA <=> 1-Acyl-sn-glycerol 3-phosphate + Acyl-CoA (R02241, EC 2.3.1.51). Catalysed by 1-acyl-sn-glycerol-3-phosphate acyltransferase: E3U36_08415.
- sn-Glycerol 3-phosphate <=> Glycerone phosphate. sn-Glycerol 3-phosphate + NADP+ <=> Glycerone phosphate + NADPH + H+ (R00844, EC 1.1.1.94). Catalysed by glycerol-3-phosphate dehydrogenase (NAD(P)+): gpsA.
- sn-Glycerol 3-phosphate <=> Glycerone phosphate. sn-Glycerol 3-phosphate + FAD <=> Glycerone phosphate + FADH2 (R00848, EC 1.1.5.3). Catalysed by glycerol-3-phosphate dehydrogenase: E3U36_08570.
- sn-Glycerol 3-phosphate => 1-Acyl-sn-glycerol 3-phosphate. sn-Glycerol 3-phosphate + Acyl-CoA <=> 1-Acyl-sn-glycerol 3-phosphate + CoA (R00851, EC 2.3.1.15). Catalysed by glycerol-3-phosphate O-acyltransferase: plsB (E3U36_05940).
- sn-Glycerol 3-phosphate => 1-Acyl-sn-glycerol 3-phosphate. Acyl phosphate + sn-Glycerol 3-phosphate <=> 1-Acyl-sn-glycerol 3-phosphate + Orthophosphate (R12241, EC 2.3.1.275). Catalysed by acyl phosphate:glycerol-3-phosphate acyltransferase: plsY (E3U36_03065).
- CDP-diacylglycerol => Phosphatidylglycerophosphate. CDP-diacylglycerol + sn-Glycerol 3-phosphate <=> CMP + Phosphatidylglycerophosphate (R01801, EC 2.7.8.5). Catalysed by CDP-diacylglycerol---glycerol-3-phosphate 3-phosphatidyltransferase: pgsA (E3U36_01475).
- Phosphatidylglycerophosphate => Phosphatidylglycerol. Phosphatidylglycerophosphate + H2O <=> Phosphatidylglycerol + Orthophosphate (R02029, EC 3.1.3.27). Catalysed by phosphatidylglycerophosphatase A: pgpA (E3U36_02165).
- Phosphatidylglycerol => Cardiolipin. 2 Phosphatidylglycerol <=> Cardiolipin + Glycerol (R07390, EC 2.7.8.-). Catalysed by cardiolipin synthase A/B: cls (E3U36_10700).

[Other genes on the map]
- pldB (E3U36_04325): lysophospholipase L2 [K01048; EC 3.1.1.5]

The pathway described above: Glycerophospholipid metabolism - Arsenophonus endosymbiont of Aphis craccivora
KEGG pathway aed00564
Class: Metabolism > Lipid metabolism

[Modules complete in this genome]
- Phosphatidylethanolamine (PE) biosynthesis, PA => PS => PE (M00093)
